L-tryptophan degradation via kynurenine pathway in Rhodophyticola porphyridii

Class: Amino-acid degradation. Proteins placed by automatic annotation (unreviewed entries).

Sub-pathway: L-kynurenine from L-tryptophan
Step 1 of 2: tryptophan 2,3-dioxygenase (EC 1.13.11.11). Genes: kynA (D9R08_05375, A0A3L9Y6H7)
  L-tryptophan + O2 = N-formyl-L-kynurenine [RHEA:24536]
